Organism: Shewanella insulae. Proteins placed by automatic annotation (unreviewed entries).

Sub-pathway: IMP from hypoxanthine
Step 1 of 1: hypoxanthine phosphoribosyltransferase (EC 2.4.2.8). Genes: hpt (GNT65_15685, A0A6L7I0P9)
  IMP + diphosphate = hypoxanthine + 5-phospho-alpha-D-ribose 1-diphosphate [RHEA:17973]
  GMP + diphosphate = guanine + 5-phospho-alpha-D-ribose 1-diphosphate [RHEA:25424]

Sub-pathway: IMP from inosine
Step 1 of 1: inosine kinase (EC 2.7.1.73). Genes: gsk (GNT65_02815, A0A6L7HTK3)
  inosine + ATP = IMP + ADP + H(+) [RHEA:21140]
  guanosine + ATP = GMP + ADP + H(+) [RHEA:27710]

Pathway: IMP biosynthesis via salvage pathway (purine metabolism) in Shewanella insulae.
